External stimuli response > pathogen > effector-triggered immunity (ETI) network > immunity suppressor protein (SOBER/TIPSY)
Triticum dicoccoides, MapMan bin assignment (PLAZA 5.0)

Identifier: 26.9.2.6
Parent bin: External stimuli response > pathogen > effector-triggered immunity (ETI) network

Genes assigned to this bin (4):
LOC119356998, TRIDC2BG082830, TRIDC2AG075750, TRIDC2BG082820
